Homologous DNA Pairing and Strand Exchange

Organism: Schizosaccharomyces pombe
Source: Reactome R-SPO-5693579

Inferred computationally, by protein orthology, from the curated human pathway; names of forms and residue numbers follow that pathway's proteins.

PMID: 9880493, 20871615, 17996711, 12912992, 19369211, 23149936, 24141787, 20965415, 17996710, 12205100, 19268590, 20871616

Part of: HDR through Homologous Recombination (HRR)
Contains the pathways:
- Presynaptic phase of homologous DNA pairing and strand exchange

Members (sub-pathways included) (3): hal4, oca2, rad51